Cardiolipin biosynthesis in Vitis vinifera

Organism: Vitis vinifera. PlantSEED functional roles with their genes and reactions; genes were assigned by protein similarity to curated Arabidopsis enzymes.

CDP-diacylglycerol--glycerol-3-phosphate 3-phosphatidyltransferase (EC 2.7.8.5)
  genes: GSVIVT01032640001
  Glycerol-3-phosphate + CDP-1,2-dipalmitoylglycerol <=> CMP + H+ + 1,2-dipalmitoyl-phosphatidylglycerol-phosphate
  Glycerol-3-phosphate + CDP-1-18:1(9Z)-2-16:0-glycerol <=> CMP + H+ + phosphatidylglycerophosphate (1-18:1(9Z), 2-16:1)
Cardiolipin synthetase (EC 2.7.8.-)
  genes: GSVIVT01012658001
  CDPDIACYLGLYCEROL + L-1-PHOSPHATIDYL-GLYCEROL <=> CMP + H+ + CARDIOLIPIN

Class: Lipids

MetaCyc pathways covered: cardiolipin biosynthesis II